# Protein biosynthesis > organelle machinery > translation termination > peptide chain release factor (PrfB)

Organism: Beta vulgaris subsp. vulgaris
Source: MapMan bin assignment (MapMan store resource 534)

Genes assigned to this bin (3):
- bv3_062270_hnpf
- bv4_074830_kzem
- bv4_076760_zezf

Identifier: 17.6.5.2
Parent bin: Protein biosynthesis > organelle machinery > translation termination
